EMBL GEMs Bordetella holmesii ATCC 51541: Glyoxylate Metabolism
Organism: Bordetella holmesii ATCC 51541
4 reactions and 3 genes.
The model file names no subsystems; reactions are grouped by the subsystem or pathway that their identifiers have in BiGG, VMH, KEGG or MetaCyc, so a group may be only a fragment of its pathway.

- 2 Glyoxylate + H+ → 2-Hydroxy-3-oxopropanoate + CO2 in the cytosol. Glyoxalate carboligase (EC 4.1.1.47), no gene assigned.
- ATP + (R)-Glycerate → 3-Phospho-D-glycerate + ADP + H+ in the cytosol. Glycerate kinase (EC 2.7.1.31), encoded by WP_051531920.1.
- Glyoxylate + H+ + NADH → Glycolate + NAD+ in the cytosol. Glycolate dehydrogenase (NAD) (EC 1.1.1.79), encoded by WP_005012797.1 or WP_005014721.1.
- Glyoxylate + H+ + NADPH → Glycolate + NADP+ in the cytosol. Glycolate dehydrogenase (NADP) (EC 1.1.1.79), encoded by WP_005012797.1 or WP_005014721.1.